Organism: Beta vulgaris subsp. vulgaris
Source: MapMan bin assignment (MapMan store resource 534)

Genes assigned to this bin (1):
- bv6_130680_aogc

MapMan bin: RNA biosynthesis > RNA polymerase II-dependent transcription > transcription co-activation > SAGA complex > SPT recruitment module > assembly platform component TRA1
Identifier: 15.3.4.3.3.1
Parent bin: RNA biosynthesis > RNA polymerase II-dependent transcription > transcription co-activation > SAGA complex > SPT recruitment module
